Organism: Kiloniella spongiae. Proteins placed by automatic annotation (unreviewed entries).

Member: fructose-bisphosphate aldolase (EC 4.1.2.13). Genes: WH96_08205 (A0A0H2MFK3)
  beta-D-fructose 1,6-bisphosphate = D-glyceraldehyde 3-phosphate + dihydroxyacetone phosphate [RHEA:14729]
Other members. Genes: WH96_15830 (A0A0H2MT32)

Pathway: Calvin cycle (carbohydrate biosynthesis) in Kiloniella spongiae.
